# Ascorbate and aldarate metabolism - Antarcticibacterium arcticum
KEGG pathway anp00053
Organism: Antarcticibacterium arcticum (Prokaryotes > Bacteria > Bacteroidota > Antarcticibacterium)
Genes are placed on KEGG's reference pathway by orthology. The organism may not use every step.
Class: Metabolism > Carbohydrate metabolism

## UDP-GlcA/GalA biosynthesis, UDP-Glc => UDP-GlcA => UDP-GalA (module M00999, complete in this genome)
1) UDP-glucose => UDP-glucuronate. UDP-glucose + H2O + 2 NAD+ <=> UDP-glucuronate + 2 NADH + 2 H+ (R00286, EC 1.1.1.22). Catalysed by UDPglucose 6-dehydrogenase: FK178_01725.
2) UDP-glucuronate <=> UDP-D-galacturonate (R01385, EC 5.1.3.6). Catalysed by UDP-glucuronate 4-epimerase: FK178_01730, FK178_08740.

## Further reactions
  D-Glucuronate <=> L-Gulonate. L-Gulonate + NADP+ <=> D-Glucuronate + NADPH + H+ (R01481, EC 1.1.1.2). Catalysed by alcohol dehydrogenase (NADP+): FK178_03175.
  D-Glucuronolactone <=> D-Glucarate. D-Glucuronolactone + NAD+ + 2 H2O <=> D-Glucarate + NADH + H+ (R02957, EC 1.2.1.3). Catalysed by aldehyde dehydrogenase (NAD+): FK178_02560.
  2,5-Dioxopentanoate <=> 2-Oxoglutarate. 2,5-Dioxopentanoate + NADP+ + H2O <=> 2-Oxoglutarate + NADPH + H+ (R00264, EC 1.2.1.3). Catalysed by aldehyde dehydrogenase (NAD+): FK178_02560.

## Modules complete in this genome
  UDP-GlcA/GalA biosynthesis, UDP-Glc => UDP-GlcA => UDP-GalA (M00999)
